Organism: Chara braunii
Source: MapMan bin assignment (PLAZA 5.0)

PGR5-PGRL1 complex (2):
CBR_g23735, CBR_g31156

MapMan bin: Photosynthesis > photophosphorylation > cyclic electron flow
Identifier: 1.1.6
Parent bin: Photosynthesis > photophosphorylation
Child terms with annotated genes: Photosynthesis > photophosphorylation > cyclic electron flow > PGR5-PGRL1 complex (2)
